Cell wall organisation > sporopollenin
Citrus clementina, MapMan bin assignment (PLAZA 5.0)

Identifier: 21.8
Parent bin: Cell wall organisation
Child terms with annotated genes: Cell wall organisation > sporopollenin > biosynthesis (13); Cell wall organisation > sporopollenin > export (1); Cell wall organisation > sporopollenin > exine wall formation (3)

Cell wall organisation > sporopollenin > biosynthesis (13):
- Ciclev10013412m.g
- LOC18043709 (tetraketide alpha-pyrone reductase 2)
- LOC18047546 (cytochrome P450 703A2)
- LOC18055231 (transcription factor MYB80)
- LOC18039325 (fatty acyl-CoA reductase 2)
- LOC18046866 (type III polyketide synthase A)
- LOC18044719 (4-coumarate--CoA ligase-like 1)
- LOC18035447 (type III polyketide synthase B)
- LOC18054508 (cytochrome P450 704B1)
- LOC18039453 (fatty acyl-CoA reductase 2)
- LOC18052553 (PHD finger protein MALE STERILITY 1)
- LOC18038381 (fatty acyl-CoA reductase 2)
- LOC18035632 (tetraketide alpha-pyrone reductase 1)

Cell wall organisation > sporopollenin > export (1):
LOC18055457

Cell wall organisation > sporopollenin > exine wall formation (3):
- LOC18039926 (protein DEFECTIVE IN EXINE FORMATION 1)
- LOC18033288 (uncharacterized LOC18033288)
- LOC18037999 (uncharacterized LOC18037999)
